Organism: Zea mays CML277
Source: MaizeGDB_E2P2_CML277 E2P2 pathway table (computationally predicted pathway/genome database)
The source copy stores no step order; order and directions below are inferred from shared metabolites.

Reactions in order:
1. D-glycerate + NAD(P)+ <=> hydroxypyruvate + NAD(P)H + H+ (EC 1.1.1.81)
   enzyme: hydroxypyruvate reductase, encoded by Zm00024ab090660, Zm00024ab098760, Zm00024ab232800, Zm00024ab305390, Zm00024ab345280, Zm00024ab428600, Zm00024ab428620
2. glycine + hydroxypyruvate <=> glyoxylate + L-serine (EC 2.6.1.45)
   enzyme: serine--glyoxylate transaminase, encoded by Zm00024ab034950, Zm00024ab035020, Zm00024ab035130
3. L-alanine + hydroxypyruvate <=> pyruvate + L-serine (EC 2.6.1.51)
   enzyme: serine--pyruvate transaminase, encoded by Zm00024ab034950, Zm00024ab035020
   follows step 1

Genes (10): Zm00024ab090660, Zm00024ab098760, Zm00024ab232800, Zm00024ab305390, Zm00024ab345280, Zm00024ab428600, Zm00024ab428620, Zm00024ab034950, Zm00024ab035020, Zm00024ab035130

The pathway described above is: L-serine biosynthesis II

Identifier: PWY-8011
Synonyms: glycerate–serine pathway
Pathway class: L-serine Biosynthesis
Linked pathways: 3-phospho-D-glycerate -> glycolysis IV (plant cytosol)
Expected taxonomic range: Viridiplantae
Expected taxonomic range: Viridiplantae
References: PMID 29593770, 10970181, 9177031, 21205613, 23098902, 13385257, 4315933

Summary (from the reference record of this pathway):
General Background L-serine biosynthesis is a major metabolic pathway in many organisms. Its end product, L-serine, is not only used in protein synthesis, but also as a precursor for the biosynthesis of glycine, cysteine, tryptophan, and phospholipids. In addition, it directly or indirectly serves as a source of one-carbon units for the biosynthesis of various compounds. Three different L-serine biosynthetic pathways operate in plants. The best studied pathway occurs in relation to photorespiration, where serine is formed from two molecules of glycine. Another pathway, which operates in plastids and forms 3-phosphooxypyruvate as an intermediate, is described in L-serine biosynthesis I. The third pathway, described here, is initiated in the cytosol and involves a (R)-glycerate intermediate. Sbout This Pathway The glycerate–serine pathway is initiated in the cytosol by the enzyme EC 3.1.3.38, 3-phosphoglycerate phosphatase (PGA phosphatase). This enzyme, which has been described in 1971 [PMID 10970181], has not been studied since and the gene encoding it is not known yet. The enzyme has a broad specificity, but 3-phospho-D-glycerate is its preferred substrate. It is confined to the cytosol and is active at low pH (optimum pH 5.9). Its activity was found high in a C4 plant (sorghum), where serine formation via the photorespiratory pathway is very limited due to a low or absent photorespiration. So far PGA phosphatase has only been reported from plants. The second step of the pathway is catalyzed by isoforms of glycerate dehydrogenase/hydroxypyruvate reductases (HPRs). Three isoforms of hydroxypyruvate reductase have been described in plants - a peroxisomal form (HPR1) [PMID 9177031], a cytosolic form (HPR2) [PMID 3548703, 3281657, 16667010, 2039466, 18952776], and a plastidal form (HPR3) [PMID 16666441, 21205613]. While the cytosolic isoform is the most relevant to this cytosolic pathway, it is not impossible that the pathway occurs under certain conditions also in the peroxisome or plastid [PMID 29593770]. Enzymes catalyzing the last step of the pathway, aminotransferases that form L-serine from hydroxypyruvate, exist in the peroxisome, cytosol and plastid [PMID 21205613]. The reaction can proceed with either L-alanine (EC 2.6.1.51, serine—pyruvate transaminase) or glycine (EC 2.6.1.45, serine—glyoxylate transaminase) as the amino group donor. The Arabidopsis enzyme AGT1, which is classified as EC 2.6.1.14, asparagine—oxo-acid transaminase, can transaminate hydroxypyruvate using L-alanine, L-asparagine, glycine and other amino acids [PMID 23098902]. While the first enzyme of the pathway has so far been described only from plants, the later steps of the pathway, resulting in the production of L-serine from (R)-glycerate, have been described from animals [PMID 13385257] and bacteria [PMID 4315933].
